Organism: Dissulfurirhabdus thermomarina. Proteins placed by automatic annotation (unreviewed entries).

Other members. Genes: rfbD (G3N55_11155, A0A6N9TQ44)

Pathway: dTDP-L-rhamnose biosynthesis (carbohydrate biosynthesis) in Dissulfurirhabdus thermomarina.
